RNA biosynthesis > RNA polymerase II-dependent transcription > transcription elongation > regulatory protein (MINIYO)
Oryza sativa Japonica Group, MapMan bin assignment (MapMan store resource 541)

Identifier: 15.3.5.5
Parent bin: RNA biosynthesis > RNA polymerase II-dependent transcription > transcription elongation

Genes assigned to this bin (1):
- LOC4341363 (transcriptional elongation regulator MINIYO)
